L-methionine biosynthesis via de novo pathway in Serratia oryzae

Class: Amino-acid biosynthesis. Proteins placed by automatic annotation (unreviewed entries).

Sub-pathway: L-homoserine from L-aspartate
Step 1 of 3: aspartate kinase (EC 2.7.2.4). Genes: BMI79_08265 (A0A1S8CKJ7)
  L-aspartate + ATP = 4-phospho-L-aspartate + ADP [RHEA:23776]
Step 1 of 3: aspartate kinase (EC 2.7.2.4); homoserine dehydrogenase (EC 1.1.1.3). Genes: BMI79_19910 (A0A1S8CED8), BMI79_12845 (A0A1S8CK05)
  L-aspartate + ATP = 4-phospho-L-aspartate + ADP [RHEA:23776]
  L-homoserine + NAD(+) = L-aspartate 4-semialdehyde + NADH + H(+) [RHEA:15757]
  L-homoserine + NADP(+) = L-aspartate 4-semialdehyde + NADPH + H(+) [RHEA:15761]
Step 2 of 3: aspartate-semialdehyde dehydrogenase (EC 1.2.1.11). Genes: asd (BMI79_15890, A0A1S8CIF9)
  L-aspartate 4-semialdehyde + phosphate + NADP(+) = 4-phospho-L-aspartate + NADPH + H(+) [RHEA:24284]

Sub-pathway: L-methionine from L-homocysteine (MetE route)
Step 1 of 1: 5-methyltetrahydropteroyltriglutamate--homocysteine S-methyltransferase (EC 2.1.1.14). Genes: metE (BMI79_18020, A0A1S8CFU4)
  5-methyltetrahydropteroyltri-L-glutamate + L-homocysteine = tetrahydropteroyltri-L-glutamate + L-methionine [RHEA:21196]

Sub-pathway: L-methionine from L-homocysteine (MetH route)
Step 1 of 1: methionine synthase (EC 2.1.1.13). Genes: BMI79_08255 (A0A1S8CJH4)
  (6S)-5-methyl-5,6,7,8-tetrahydrofolate + L-homocysteine = (6S)-5,6,7,8-tetrahydrofolate + L-methionine [RHEA:11172]

Sub-pathway: O-succinyl-L-homoserine from L-homoserine
Step 1 of 1: homoserine O-succinyltransferase (EC 2.3.1.46). Genes: metAS (BMI79_08220, A0A1S8CLW7)
  L-homoserine + succinyl-CoA = O-succinyl-L-homoserine + CoA [RHEA:22008]
